Organism: Caenimonas koreensis DSM 17982. Proteins placed by automatic annotation (unreviewed entries).

Sub-pathway: L-valine from pyruvate
Step 1 of 4: acetolactate synthase (EC 2.2.1.6). Genes: GHT07_00535 (A0A844B2H0), ilvN (GHT07_00530, A0A844B3C6)
  2 pyruvate + H(+) = (2S)-2-acetolactate + CO2 [RHEA:25249]
Step 2 of 4: ketol-acid reductoisomerase (NADP(+)) (EC 1.1.1.86); ketol-acid reductoisomerase [NAD(P)(+)] (EC 1.1.1.383). Genes: ilvC (GHT07_00525, A0A844AP33)
  (2R)-2,3-dihydroxy-3-methylbutanoate + NADP(+) = (2S)-2-acetolactate + NADPH + H(+) [RHEA:22068]
  (2R,3R)-2,3-dihydroxy-3-methylpentanoate + NADP(+) = (S)-2-ethyl-2-hydroxy-3-oxobutanoate + NADPH + H(+) [RHEA:13493]
Step 3 of 4: dihydroxy-acid dehydratase (EC 4.2.1.9). Genes: ilvD (GHT07_08520, A0A844B221)
  (2R)-2,3-dihydroxy-3-methylbutanoate = 3-methyl-2-oxobutanoate + H2O [RHEA:24809]
  (2R,3R)-2,3-dihydroxy-3-methylpentanoate = (S)-3-methyl-2-oxopentanoate + H2O [RHEA:27694]
Step 4 of 4: branched-chain-amino-acid transaminase (EC 2.6.1.42). Genes: ilvE (GHT07_05535, A0A844B5E0)
  L-valine + 2-oxoglutarate = 3-methyl-2-oxobutanoate + L-glutamate [RHEA:24813]
  L-isoleucine + 2-oxoglutarate = (S)-3-methyl-2-oxopentanoate + L-glutamate [RHEA:24801]
  L-leucine + 2-oxoglutarate = 4-methyl-2-oxopentanoate + L-glutamate [RHEA:18321]

Pathway: L-valine biosynthesis (amino-acid biosynthesis) in Caenimonas koreensis DSM 17982.
